Selenocysteinyl-tRNA(Sec) biosynthesis in Lacrimispora xylanisolvens

Class: Aminoacyl-tRNA biosynthesis. Proteins placed by automatic annotation (unreviewed entries).

Sub-pathway: selenocysteinyl-tRNA(Sec) from L-seryl-tRNA(Sec) (bacterial route)
Step 1 of 1: L-seryl-tRNA(Sec) selenium transferase (EC 2.9.1.1). Genes: selA (BXY41_105277, A0A2S6HTH6)
  L-seryl-tRNA(Sec) + selenophosphate + H(+) = L-selenocysteinyl-tRNA(Sec) + phosphate [RHEA:22728]
